Lipoprotein biosynthesis (diacylglyceryl transfer) in Corynebacterium alimapuense

Class: Protein modification. Proteins placed by automatic annotation (unreviewed entries).

Member: phosphatidylglycerol--prolipoprotein diacylglyceryl transferase (EC 2.5.1.145). Genes: lgt (C5L39_03545, A0A3M8KA69)
  L-cysteinyl-[prolipoprotein] + a 1,2-diacyl-sn-glycero-3-phospho-(1'-sn-glycerol) = an S-1,2-diacyl-sn-glyceryl-L-cysteinyl-[prolipoprotein] + sn-glycerol 1-phosphate + H(+) [RHEA:56712]
